NAD(+) biosynthesis in Colletotrichum orchidophilum

Class: Cofactor biosynthesis. Proteins placed by automatic annotation (unreviewed entries).

Sub-pathway: nicotinate D-ribonucleotide from nicotinate
Step 1 of 1: nicotinate phosphoribosyltransferase (EC 6.3.4.21). Genes: CORC01_03442 (A0A1G4BIK6)
  5-phospho-alpha-D-ribose 1-diphosphate + nicotinate + ATP + H2O = nicotinate beta-D-ribonucleotide + ADP + phosphate + diphosphate [RHEA:36163]

Sub-pathway: quinolinate from L-kynurenine
Step 1 of 3: kynurenine 3-monooxygenase (EC 1.14.13.9). Genes: BNA4 (CORC01_04756, A0A1G4BEU0)
  L-kynurenine + NADPH + O2 + H(+) = 3-hydroxy-L-kynurenine + NADP(+) + H2O [RHEA:20545]
Step 2 of 3: kynureninase (EC 3.7.1.3). Genes: BNA5 (CORC01_10260, A0A1G4AZ83)
  L-kynurenine + H2O = anthranilate + L-alanine + H(+) [RHEA:16813]
  3-hydroxy-L-kynurenine + H2O = 3-hydroxyanthranilate + L-alanine + H(+) [RHEA:25143]
Step 2 of 3: kynureninase (EC 3.7.1.3). Genes: BNA5 (CORC01_04975, A0A1G4BE10)
  3-hydroxy-L-kynurenine + H2O = 3-hydroxyanthranilate + L-alanine + H(+) [RHEA:25143]
  L-kynurenine + H2O = anthranilate + L-alanine + H(+) [RHEA:16813]
Step 3 of 3: 3-hydroxyanthranilate 3,4-dioxygenase (EC 1.13.11.6). Genes: BNA1 (CORC01_05847, A0A1G4BC43)
  3-hydroxyanthranilate + O2 = (2Z,4Z)-2-amino-3-carboxymuconate 6-semialdehyde [RHEA:17953]

Sub-pathway: nicotinate D-ribonucleotide from quinolinate
Step 1 of 1: nicotinate-nucleotide diphosphorylase (carboxylating) (EC 2.4.2.19). Genes: CORC01_05233 (A0A1G4BDJ1)
  nicotinate beta-D-ribonucleotide + CO2 + diphosphate = quinolinate + 5-phospho-alpha-D-ribose 1-diphosphate + 2 H(+) [RHEA:12733]

Sub-pathway: deamido-NAD(+) from nicotinate D-ribonucleotide
Step 1 of 1: nicotinate-nucleotide adenylyltransferase (EC 2.7.7.18); nicotinamide-nucleotide adenylyltransferase (EC 2.7.7.1). Genes: CORC01_06235 (A0A1G4BAL2)
  nicotinate beta-D-ribonucleotide + ATP + H(+) = deamido-NAD(+) + diphosphate [RHEA:22860]
  beta-nicotinamide D-ribonucleotide + ATP + H(+) = diphosphate + NAD(+) [RHEA:21360]

Sub-pathway: NAD(+) from deamido-NAD(+) (L-Gln route)
Step 1 of 1: NAD(+) synthase (glutamine-hydrolyzing) (EC 6.3.5.1). Genes: CORC01_11632 (A0A1G4AVE5), CORC01_07776 (A0A1G4B6E5)
  deamido-NAD(+) + L-glutamine + ATP + H2O = L-glutamate + AMP + diphosphate + NAD(+) + H(+) [RHEA:24384]
